NUDCD2: predicted functional interactions
Reactome functional interaction network. Organism: Homo sapiens.

NUDCD2 has a predicted functional interaction (classifier score) with HSP90AA1 (0.93).